Phagosome - Xenopus laevis (African clawed frog)
KEGG pathway xla04145
Organism: Xenopus laevis (African clawed frog) (Eukaryotes > Animals > Amphibians > Anura)
Derived from the reference map by orthology, which does not show that the pathway is active here.
Class: Cellular Processes > Transport and catabolism

Phagocytosis is the process of taking in relatively large particles by a cell, and is a central mechanism in the tissue remodeling, inflammation, and defense against infectious agents. A phagosome is formed when the specific receptors on the phagocyte surface recognize ligands on the particle surface. After formation, nascent phagosomes progressively acquire digestive characteristics. This maturation of phagosomes involves regulated interaction with the other membrane organelles, including recycling endosomes, late endosomes and lysosomes. The fusion of phagosomes and lysosomes releases toxic products that kill most bacteria and degrade them into fragments. However, some bacteria have strategies to escape the bactericidal mechanisms associated with phagocytosis and survive within host phagocytes.

[Interactions and regulation (reference wiring, genes placed by orthology)]
* The complex of eea1.L/eea1.S + rab5a.S group (rab5a.S, rab5a.L, rab5b.S, rab5d.S, rab5d.L, rab5b.L, rab5c.L) binds pik3c3.S/pik3c3.L.
* The complex of dync1h1.L group (dync1h1.L, dync1h1.S, dync2h1.L, dync1i2.L, dync1i1.L, dync1i2.S, dync1li1.L, dync1li1.S, dync1li2.S, dync1li2.L) + MGC75872.S group (MGC75872.S, MGC75872.L, rab7a.L, rab7a.S, rab7b.S, rab7b.L) + rilp.S binds the complex of tuba8.S group (tuba8.S, tuba1c.L, tuba1cl.2.L, tuba4a.S, tuba1cl.2.S, tuba1cl.3.S, tuba5.L, tuba1b.L, tuba1a.L, tuba1b.S, tuba1a.S, tubal3.2.L, tuba5.S, tuba1cl.3.L, tuba1c.S, tubal3.L, tubal3.S, tuba4a.L, tuba1l.S, tuba1al.L, tuba8.L, 108702929 [TUBA], 121397893 [TUBA]) + tubb.S group (tubb.S, tubb1.S, tubb4a.L, tubb3.S, tubb2b.L, tubb6.S, tubb4b.S, tubb2b.S, tubb4a.S, tubb1.L, tubb4b.L, tubb.L, tubb6.L, tubb3.L).
* tuba8.S group binds tubb.S group.

[Genes]
* pik3c3.S (108705528): phosphatidylinositol 3-kinase catalytic subunit type 3-like isoform X1 [K00914; EC 2.7.1.137]
* pik3c3.L (446671): phosphatidylinositol 3-kinase catalytic subunit type 3 [K00914; EC 2.7.1.137]
* pikfyve.L (108701477): 1-phosphatidylinositol 3-phosphate 5-kinase isoform X1 [K00921; EC 2.7.1.150]
* pik3cb.L (108717120): phosphatidylinositol 4,5-bisphosphate 3-kinase catalytic subunit beta isoform [K00922; EC 2.7.1.153]
* pik3ca.S (108718090): phosphatidylinositol 4,5-bisphosphate 3-kinase catalytic subunit alpha isoform [K00922; EC 2.7.1.153]
* pik3cb.S (108718190): phosphatidylinositol 4,5-bisphosphate 3-kinase catalytic subunit beta isoform isoform X1 [K00922; EC 2.7.1.153]
* pik3ca.L (373752): phosphatidylinositol 4,5-bisphosphate 3-kinase catalytic subunit alpha isoform [K00922; EC 2.7.1.153]
* alpi.L (100036885): alkaline phosphatase, intestinal, gene 1 L homeolog precursor [K01077; EC 3.1.3.1]
* alpi.2.L (100127270): alkaline phosphatase, intestinal, gene 2 L homeolog precursor [K01077; EC 3.1.3.1]
* alpl.S (108697849): alkaline phosphatase, tissue-nonspecific isozyme [K01077; EC 3.1.3.1]
* alpl.L (380589): tissue-nonspecific alkaline phosphatase precursor [K01077; EC 3.1.3.1]
* gzmh.L (108696664): trypsin V-A [K01319; EC 3.4.21.20]
* gzmh.S (494802): granzyme H S homeolog precursor [K01319; EC 3.4.21.20]
* prtn3.S (495841): myeloblastin [K01350; EC 3.4.21.76]
* prtn3.L (496090): proteinase 3 L homeolog precursor [K01350; EC 3.4.21.76]
* ctsb.S (379257): cathepsin B precursor [K01363; EC 3.4.22.1]
* ctsb.L (380102): uncharacterized protein LOC380102 precursor [K01363; EC 3.4.22.1]
* 108711337: LOW QUALITY PROTEIN: ervatamin-C-like [K01365; EC 3.4.22.15]
* ctsv.S (113939961): cathepsin L-like precursor [K01365; EC 3.4.22.15]
* ctsl.L (444163): cathepsin L L homeolog [K01365; EC 3.4.22.15]
* ctsv.L (447313): cathepsin L2 precursor [K01365; EC 3.4.22.15]
* ctsh.L (100036949): cathepsin H [K01368; EC 3.4.22.27]
* 108699062: cathepsin S [K01368; EC 3.4.22.27]
* 108699063: procathepsin L [K01368; EC 3.4.22.27]
* 108699333: procathepsin L [K01368; EC 3.4.22.27]
* 108699334: cathepsin S [K01368; EC 3.4.22.27]
* ctss.2l.L (108699410): cathepsin S [K01368; EC 3.4.22.27]
* 108700331: cathepsin S [K01368; EC 3.4.22.27]
* 108700332: cathepsin S [K01368; EC 3.4.22.27]
* 108700335: cathepsin S [K01368; EC 3.4.22.27]
* 108700336: cathepsin S [K01368; EC 3.4.22.27]
* ctss.L (380516): cathepsin S precursor [K01368; EC 3.4.22.27]
* ctsk.4.L (398927): cathepsin S [K01368; EC 3.4.22.27]
* ctss.2l.S (443661): cathepsin S isoform X1 [K01368; EC 3.4.22.27]
* 443722: cathepsin S [K01368; EC 3.4.22.27]
* ctss.S (446505): cathepsin S [K01368; EC 3.4.22.27]
* ctsk.L (100127265): cathepsin K L homeolog precursor [K01371; EC 3.4.22.38]
* 108699348: cathepsin K [K01371; EC 3.4.22.38]
* 108699349: cathepsin K [K01371; EC 3.4.22.38]
* ctsk.S (108700337): cathepsin K [K01371; EC 3.4.22.38]
* napsa.L (398994): napsin A aspartic peptidase L homeolog precursor [K01379; EC 3.4.23.5]
* ctsd.S (443721): cathepsin D precursor [K01379; EC 3.4.23.5]
* MGC82347 (443829): MGC82347 protein precursor [K01379; EC 3.4.23.5]
* mmp9.2.L (100037129): matrix metallopeptidase 9 gene 2 L homeolog precursor [K01403; EC 3.4.24.35]
* mmp9.2.S (108702732): matrix metalloproteinase-9 [K01403; EC 3.4.24.35]
* mmp9.S (379663): matrix metallopeptidase 9 S homeolog precursor [K01403; EC 3.4.24.35]
* dnm1.S (108699962): dynamin-1 isoform X1 [K01528; EC 3.6.5.5]
* dnm1.L (108704479): dynamin-1 isoform X4 [K01528; EC 3.6.5.5]
* dnm3.L (108713546): dynamin-3 [K01528; EC 3.6.5.5]
* atp6v1h.S (108695292): V-type proton ATPase subunit H [K02144]
* atp6v1h.L (734359): ATPase, H+ transporting, lysosomal 50/57kDa, V1 subunit H L homeolog [K02144]
* atp6v1a.S (108709283): V-type proton ATPase catalytic subunit A [K02145; EC 7.1.2.2]
* atp6v1al.L (379796): ATPase, H+ transporting, lysosomal 70kDa, V1 subunit A like L homeolog [K02145; EC 7.1.2.2]
* atp6v1a.L (734627): ATPase H+ transporting V1 subunit A L homeolog [K02145; EC 7.1.2.2]
* atp6v0d1.L (379892): ATPase, H+ transporting, lysosomal 38kDa, V0 subunit d1 L homeolog [K02146]
* atp6v0d2.L (447489): ATPase, H+ transporting, lysosomal 38kDa, V0 subunit d2 L homeolog [K02146]
* atp6v1b2.L (108711609): V-type proton ATPase subunit B, brain isoform [K02147]
* atp6v1b2.S (380305): ATPase, H+ transporting, lysosomal 56/58kDa, V1 subunit B2 S homeolog [K02147]
* atp6v1b1.L (779272): ATPase H+ transporting V1 subunit B1 L homeolog [K02147]
* atp6v1c1.S (108695410): V-type proton ATPase subunit C 1 [K02148]
* atp6v1c2.L (108717181): V-type proton ATPase subunit C 2 [K02148]
* atp6v1c2.S (108718244): V-type proton ATPase subunit C 2 [K02148]
* atp6v1c1.L (495092): V-type proton ATPase subunit C 1 [K02148]
* atp6v1d.S (443873): MGC79146 protein [K02149]
* atp6v1d.L (446845): ATPase, H+ transporting, lysosomal 34kDa, V1 subunit D L homeolog [K02149]
* atp6v1e1.S (108712570): V-type proton ATPase subunit E 1 [K02150]
* atp6v1e1.L (379457): ATPase, H+ transporting, lysosomal 31kDa, V1 subunit E1 L homeolog [K02150]
* 108696943: V-type proton ATPase subunit F-like [K02151]
* atp6v1f.L (398852): V-type proton ATPase subunit F [K02151]
* atp6v1f.S (403358): uncharacterized protein LOC403358 [K02151]
* atp6v1g2.L (108698562): V-type proton ATPase subunit G 2 [K02152]
* atp6v1g2.S (108700230): V-type proton ATPase subunit G 2 [K02152]
* atp6v1g1.L (108704468): V-type proton ATPase subunit G 1 [K02152]
* 108707065: V-type proton ATPase subunit G 1 [K02152]
* atp6v1g3.S (108715700): V-type proton ATPase subunit G 3-like [K02152]
* atp6v1g1.S (380128): ATPase, H+ transporting, lysosomal 13kDa, V1 subunit G1 S homeolog [K02152]
* atp6v1g3.L (495264): V-type proton ATPase subunit G 3 [K02152]
* atp6v0e1.S (414723): V-type proton ATPase subunit e 1 [K02153]
* atp6v0e1.L (446821): ATPase, H+ transporting, lysosomal 9kDa, V0 subunit e1 L homeolog [K02153]
* atp6v0e2.S (735078): ATPase, H+ transporting V0 subunit e2 S homeolog [K02153]
* tcirg1.L (108696325): V-type proton ATPase 116 kDa subunit a3 [K02154]
* atp6v0a1.S (108702456): V-type proton ATPase 116 kDa subunit a1 isoform X1 [K02154]
* atp6v0a2.L (108716527): V-type proton ATPase 116 kDa subunit a2 [K02154]
* atp6v0a1.L (379986): V-type proton ATPase 116 kDa subunit a1 isoform X1 [K02154]
* atp6v0a4.L (398897): ATPase H+ transporting V0 subunit a4 L homeolog [K02154]
* atp6v0c.S (108703175): V-type proton ATPase 16 kDa proteolipid subunit [K02155]
* atp6v0c.L (398647): ATPase, H+ transporting, lysosomal 16kDa, V0 subunit c L homeolog [K02155]
* pik3r2.S (108706884): phosphatidylinositol 3-kinase regulatory subunit beta isoform X1 [K02649]
* pik3r2.L (108713027): phosphatidylinositol 3-kinase regulatory subunit beta isoform X1 [K02649]
* pik3r1.S (399202): phosphatidylinositol 3-kinase regulatory subunit alpha [K02649]
* pik3r1.L (443964): phosphoinositide-3-kinase regulatory subunit 1 L homeolog [K02649]
* pik3r3.S (446786): phosphoinositide-3-kinase regulatory subunit 3 S homeolog [K02649]
* pik3r3.L (447594): phosphoinositide-3-kinase regulatory subunit 3 L homeolog [K02649]
* atp6v0b.S (108715574): V-type proton ATPase 21 kDa proteolipid subunit [K03661]
* atp6v0b.L (447565): ATPase, H+ transporting, lysosomal 21kDa, V0 subunit b L homeolog [K03661]
* atp6ap1.L (100337617): ATPase, H+ transporting, lysosomal accessory protein 1, gene 1 L homeolog precursor [K03662]
* atp6ap1.2.L (108698079): V-type proton ATPase subunit S1 [K03662]
* atp6ap1.2.S (398013): ATPase, H+ transporting, lysosomal accessory protein 1, gene 2 S homeolog precursor [K03662]
* atp6ap1.S (495089): ATPase, H+ transporting, lysosomal accessory protein 1, gene 1 S homeolog [K03662]
* c3.S (108703407): A.superbus venom factor 1-like [K03990]
* 108703501: A.superbus venom factor 1 [K03990]
* 108703502: A.superbus venom factor 1 [K03990]
* 108711728: venom factor-like isoform X1 [K03990]
* LOC100170611.L (108711733): A.superbus venom factor 1 [K03990]
* c3.L (398666): complement C3 [K03990]
* LOC100492966.L (495206): A.superbus venom factor 1 [K03990]
* mbl2.L (108695796): pulmonary surfactant-associated protein D [K03991]
* rac3.S (399379): Rac family small GTPase 3 S homeolog [K04392]
* rac1.L (734382): Rac family small GTPase 1 L homeolog [K04392]
* dctn1.S (108706481): dynactin subunit 1-like isoform X3 [K04648]
* dctn1.L (379696): dynactin subunit 1 [K04648]
* comp.L (108695262): cartilage oligomeric matrix protein [K04659]
* thbs3.S (108700446): thrombospondin-3 isoform X1 [K04659]
* comp.S (108706910): cartilage oligomeric matrix protein [K04659]
* thbs2.L (108716699): thrombospondin-2 [K04659]
* thbs2.S (108717845): thrombospondin-2 [K04659]
* thbs3.L (380339): thrombospondin 3 L homeolog precursor [K04659]
* thbs4.L (397943): thrombospondin-4 precursor [K04659]
* thbs4.S (446985): thrombospondin 4 S homeolog precursor [K04659]
* cftr.S (108712361): cystic fibrosis transmembrane conductance regulator isoform X1 [K05031; EC 5.6.1.6]
* cftr.L (373725): cystic fibrosis transmembrane conductance regulator isoform X1 [K05031; EC 5.6.1.6]
* tlr1.L (100049728): toll-like receptor 1 [K05398]
* tap1.L (100329838): antigen peptide transporter 1 [K05653; EC 7.4.2.14]
* tap2.L (443560): antigen peptide transporter 2 [K05654; EC 7.4.2.14]
* actg1.S (100337595): actin, cytoplasmic type 5 [K05692]
* actb.S (108703086): actin, cytoplasmic 1 [K05692]
* actb.L (398459): actin, cytoplasmic 1 [K05692]
* actg1.L (734918): actin, cytoplasmic type 8 [K05692]
* itgb1.L (397755): integrin beta-1-A precursor [K05719]
* itgb1.S (399443): integrin beta-1-B precursor [K05719]
* syk.S (399022): uncharacterized protein LOC399022 [K05855; EC 2.7.10.2]
* syk.L (446500): tyrosine-protein kinase SYK isoform X2 [K05855; EC 2.7.10.2]
* cd36.L (108710596): platelet glycoprotein 4 [K06259]
* cd36.S (108713064): platelet glycoprotein 4 [K06259]
* itgax.L (108701729): integrin alpha-M [K06461]
* itgad.L (108701919): integrin alpha-M isoform X1 [K06461]
* itgb2.L (379708): integrin beta-2 precursor [K06464]
* itga2.L (373743): integrin alpha-2 [K06481]
* itga5.L (394366): integrin alpha-5 precursor [K06484]
* itga5.S (397842): integrin alpha-5-like isoform X1 [K06484]
* itgav.L (397997): integrin subunit alpha V L homeolog precursor [K06487]
* itgb3.L (397699): integrin beta-3 isoform X1 [K06493]
* cd63l.L (100036800): uncharacterized protein LOC100036800 [K06497]
* cd63.S (380212): CD63 molecule S homeolog [K06497]
* cd63.L (398555): CD63 molecule L homeolog [K06497]
* 108699133: high affinity immunoglobulin gamma Fc receptor I [K06498]
* lamp1.L (446877): lysosomal-associated membrane protein 1 L homeolog precursor [K06528]
* lamp1.S (447203): lysosomal-associated membrane protein 1 S homeolog precursor [K06528]
* lamp2.S (447742): lysosome-associated membrane glycoprotein 2 precursor [K06528]
* lamp2.L (733384): lysosome-associated membrane glycoprotein 2 isoform X2 [K06528]
* msr1.S (108705968): macrophage scavenger receptor types I and II isoform X1 [K06558]
* msr1.L (108719597): macrophage scavenger receptor types I and II [K06558]
* mrc2.L (108700858): C-type mannose receptor 2 isoform X1 [K06560]
* pla2r1.L (108701343): secretory phospholipase A2 receptor [K06560]
* mrc2.S (108702562): C-type mannose receptor 2 isoform X1 [K06560]
* 108718813: macrophage mannose receptor 1 [K06560]
* mrc1.S (108719870): macrophage mannose receptor 1 [K06560]
* clec4e.S (108705165): C-type lectin domain family 4 member L/M [K06563]
* asgr1.L (108711668): hepatic lectin [K06563]
* 108711670: hepatic lectin [K06563]
* 108711671: hepatic lectin [K06563]
* clec4m.L (108711688): hepatic lectin isoform X2 [K06563]
* itgb5.S (108702890): integrin beta-5 isoform X1 [K06588]
* itgb5.L (446423): integrin subunit beta 5 L homeolog precursor [K06588]
* mhc1-uaa.L (108698552): H-2 class I histocompatibility antigen, Q9 alpha chain [K06751]
* mhc1-uda.L (108711789): major histocompatibility complex class I-related gene protein [K06751]
* mhc2-dba.L (100037177): H-2 class II histocompatibility antigen, A-F alpha chain [K06752]
* mhc2-dab.L (108698550): SLA class II histocompatibility antigen, DQ haplotype C beta chain [K06752]
* mhc2-dca.L (108698551): H-2 class II histocompatibility antigen, A-U alpha chain [K06752]
* mhc2-dcb.L (373671): H-2 class II histocompatibility antigen, E-S beta chain isoform X2 [K06752]
* mhc2-daa.L (373678): H-2 class II histocompatibility antigen, A-Q alpha chain [K06752]
* mhc2-dma.S (399001): major histocompatibility complex class II alpha chain precursor S homeolog precursor [K06752]
* mhc2-dbb.L (495464): uncharacterized LOC495464 precursor [K06752]
* 101027262: uncharacterized LOC101027262 precursor [K06856]
* sec61g.S (100329133): Sec61 translocon gamma subunit S homeolog [K07342]
* sec61g.L (394424): protein transport protein Sec61 subunit gamma [K07342]
* tuba8.S (100036943): tubulin alpha 8 S homeolog [K07374]
* tuba1c.L (100337592): tubulin alpha 1c L homeolog [K07374]
* tuba1cl.2.L (108701830): tubulin alpha-1A chain isoform X2 [K07374]
* tuba4a.S (108702924): tubulin alpha chain isoform X1 [K07374]
* tuba1cl.2.S (108702925): tubulin alpha-1A chain [K07374]
* 108702929: tubulin alpha-1A chain [K07374]
* tuba1cl.3.S (108702930): tubulin alpha-1A chain isoform X2 [K07374]
* tuba5.L (108708119): tubulin alpha-1 chain [K07374]
* tuba1b.L (108708550): tubulin alpha chain [K07374]
* tuba1a.L (108708551): tubulin alpha-1A chain [K07374]
* tuba1b.S (108709821): tubulin alpha chain [K07374]
* tuba1a.S (108709822): tubulin alpha-1A chain [K07374]
* tubal3.2.L (108711234): tubulin alpha-3 chain [K07374]
* 121397893: tubulin alpha-1D chain-like [K07374]
* tuba5.S (379210): tubulin alpha 5 S homeolog [K07374]
* tuba1cl.3.L (379748): tubulin alpha chain 1c like, L homeolog [K07374]
* tuba1c.S (380482): tubulin alpha 1c S homeolog [K07374]
* tubal3.L (397931): tubulin alpha like 3, gene 1 L homeolog [K07374]
* tubal3.S (431994): tubulin alpha like 3, gene 1 S homeolog [K07374]
* tuba4a.L (493577): tubulin alpha 4b L homeolog [K07374]
* tuba1l.S (496021): tubulin alpha 1 like S homeolog [K07374]
* tuba1al.L (733413): tubulin alpha-1A chain [K07374]
* tuba8.L (779368): tubulin alpha 8 L homeolog [K07374]
* tubb.S (108700239): tubulin beta chain [K07375]
* tubb1.S (108702641): tubulin beta-6 chain [K07375]
* tubb4a.L (108711727): tubulin beta chain [K07375]
* tubb3.S (108715419): tubulin beta-3 chain [K07375]
* tubb2b.L (108719115): tubulin beta-2B chain [K07375]
* tubb6.S (379076): tubulin beta 6 class V S homeolog [K07375]
* tubb4b.S (379202): uncharacterized protein LOC379202 [K07375]
* tubb2b.S (379220): tubulin beta-2 chain [K07375]
* tubb4a.S (379359): tubulin beta 4A class IVa S homeolog [K07375]
* tubb1.L (379566): tubulin beta-6 chain [K07375]
* tubb4b.L (380258): tubulin beta-4 chain [K07375]
* tubb.L (380418): tubulin beta chain [K07375]
* tubb6.L (446922): uncharacterized protein LOC446922 [K07375]
* tubb3.L (495319): tubulin beta 3 class III L homeolog [K07375]
* rac2.S (108715797): ras-related C3 botulinum toxin substrate 2 isoform X1 [K07860]
* rac2.L (444184): Rac family small GTPase 2 L homeolog [K07860]
* rab27a.L (444290): RAB27A, member RAS oncogene family L homeolog [K07885]
* rab27a.S (494641): RAB27A, member RAS oncogene family S homeolog [K07885]
* rab27b.L (414551): RAB27B, member RAS oncogene family L homeolog [K07886]
* rab27b.S (432237): uncharacterized protein LOC432237 [K07886]
* rab5a.S (108719951): ras-related protein Rab-5A isoform X1 [K07887]
* rab5a.L (380227): RAB5A, member RAS oncogene family L homeolog [K07887]
* rab5b.S (108709835): ras-related protein Rab-5B isoform X1 [K07888]
* rab5d.S (379507): RAB5D, member RAS oncogene family S homeolog [K07888]
* rab5d.L (397737): cell division cycle 25C [K07888]
* rab5b.L (414468): RAB5B, member RAS oncogene family L homeolog [K07888]
* rab5c.L (380406): ras-related protein Rab-5C [K07889]
* MGC75872.S (108700004): ras-related protein Rab-7a [K07897; EC 3.6.5.2]
* MGC75872.L (121397099): ras-related protein Rab-7a-like [K07897; EC 3.6.5.2]
* rab7a.L (398880): RAB7A, member RAS oncogene family L homeolog [K07897; EC 3.6.5.2]
* rab7a.S (446841): RAB7A, member RAS oncogene family S homeolog [K07897; EC 3.6.5.2]
* rab7b.S (100036928): RAB7B, member RAS oncogene family S homeolog [K07898]
* rab7b.L (444172): RAB7B, member RAS oncogene family L homeolog [K07898]
* cyba.S (108704084): cytochrome b-245 light chain [K08009]
* cyba.L (446853): cytochrome b-245 alpha polypeptide L homeolog [K08009]
* ncf2.L (444487): neutrophil cytosolic factor 2 L homeolog [K08010]
* ncf1.L (108708349): neutrophil cytosolic factor 1 [K08011]
* ncf1.S (108709656): neutrophil cytosolic factor 1 [K08011]
* ncf4.S (108715800): neutrophil cytosol factor 4 [K08012]
* ncf4.L (734731): neutrophil cytosolic factor 4 L homeolog [K08012]
* canx.L (379102): calnexin L homeolog precursor [K08054]
* canx.S (380018): calnexin S homeolog precursor [K08054]
* calr3.L (108714315): calreticulin [K08057]
* calr3.S (108714990): calreticulin-like [K08057]
* calr.S (379788): calreticulin precursor [K08057]
* calr.L (380458): calreticulin precursor [K08057]
* pik3r4.L (108718957): phosphoinositide 3-kinase regulatory subunit 4 [K08333; EC 2.7.11.1]
* pik3r4.S (399407): phosphoinositide 3-kinase regulatory subunit 4 [K08333; EC 2.7.11.1]
* 108701789: beclin-1-like [K08334]
* 108702722: beclin-1 isoform X1 [K08334]
* becn1.L (444178): beclin-1 [K08334]
* atg12.S (100126654): autophagy related 12 S homeolog [K08336]
* atg7.L (108704011): ubiquitin-like modifier-activating enzyme ATG7 [K08337]
* atg5.L (443756): autophagy related 5 L homeolog [K08339]
* gabarapl2.S (108715442): gamma-aminobutyric acid receptor-associated protein-like 2 [K08341]
* gabarap.S (121402296): gamma-aminobutyric acid receptor-associated protein [K08341]
* gabarap.L (414477): uncharacterized protein LOC414477 [K08341]
* gabarapl1.S (443979): gamma-aminobutyric acid receptor-associated protein-like 1 [K08341]
* gabarapl1.L (494762): gamma-aminobutyric acid receptor-associated protein-like 1 [K08341]
* gabarapl2.L (734814): GABA(A) receptor-associated protein like 2 L homeolog [K08341]
* atg4d.S (100137698): uncharacterized protein LOC100137698 [K08342; EC 3.4.22.-]
* 108698409: cysteine protease ATG4A [K08342; EC 3.4.22.-]
* atg4c.L (108714230): cysteine protease ATG4C-like isoform X1 [K08342; EC 3.4.22.-]
* atg4b.S (108718161): cysteine protease ATG4B-like isoform X1 [K08342; EC 3.4.22.-]
* atg4a.S (446253): autophagy related 4A cysteine peptidase S homeolog [K08342; EC 3.4.22.-]
* atg4d.L (447241): LOW QUALITY PROTEIN: cysteine protease ATG4D [K08342; EC 3.4.22.-]
* atg4b.L (494717): cysteine protease ATG4B [K08342; EC 3.4.22.-]
* atg4c.S (495080): cysteine protease ATG4C [K08342; EC 3.4.22.-]
* atg3.L (108707498): ubiquitin-like-conjugating enzyme ATG3 [K08343]
* atg3.S (443885): ubiquitin-like-conjugating enzyme ATG3 [K08343]
* stx7.L (379358): syntaxin 7 L homeolog [K08488]
* stx18.S (108706538): syntaxin-18 [K08492]
* stx18.L (734740): syntaxin 18 L homeolog [K08492]
* snap23.L (373557): synaptosome associated protein 23kDa L homeolog [K08508]
* vamp7.S (108700160): vesicle-associated membrane protein 7 [K08515]
* vamp7.L (446706): vesicle associated membrane protein 7 L homeolog [K08515]
* sec22b.S (380599): vesicle-trafficking protein SEC22b-a [K08517]
* sec22b.L (399250): vesicle-trafficking protein SEC22b-b precursor [K08517]
* sec61b.L (379848): SEC61 translocon beta subunit L homeolog [K09481]
* colec12.S (108695260): collectin-12 isoform X1 [K10062]
* colec12.L (108719213): collectin-12 [K10062]
* colec11.L (380029): collectin-11 precursor [K10066]
* sftpa.L (108695793): pulmonary surfactant-associated protein A2 [K10067]
* sftpa1.L (108696291): pulmonary surfactant-associated protein A [K10067]
* 101027275: surfactant protein D precursor [K10068]
* m6pr.L (380564): mannose-6-phosphate receptor (cation dependent) L homeolog precursor [K10089]
* m6pr.S (496207): mannose-6-phosphate receptor (cation dependent) S homeolog [K10089]
* 100037204: uncharacterized protein LOC100037204 precursor [K10104]
* 100137665: ficolin-1 [K10104]
* 108698157: ficolin-1-A-like isoform X5 [K10104]
* 108698158: ficolin-1-A-like [K10104]
* 108698847: ficolin-1-B isoform X2 [K10104]
* 108699499: ficolin-1-A-like [K10104]
* 108699500: ficolin-1-B-like [K10104]
* 108699888: ficolin-1-B isoform X2 [K10104]
* 108705100: ficolin-1-B-like [K10104]
* 108718465: ficolin-1 [K10104]
* 108718716: ryncolin-1 [K10104]
* 108718718: ficolin-2 [K10104]
* 108719659: ficolin-2 [K10104]
* 108719814: ficolin-2 [K10104]
* fcn2-A (373681): ficolin-2 precursor [K10104]
* fcn3-A (373682): ficolin-3 precursor [K10104]
* fcn1.S (373683): ficolin-1-B precursor [K10104]
* fcn2l.L (379463): uncharacterized protein LOC379463 precursor [K10104]
* fcn1.L (398598): ficolin-1-A precursor [K10104]
* MGC84752 (444737): MGC84752 protein precursor [K10104]
* fcn2.L (495843): ficolin 2 L homeolog precursor [K10104]
* 108699311: toll-like receptor 2 type-2 [K10159]
* 108699322: toll-like receptor 2 type-2 [K10159]
* 108699601: toll-like receptor 2 [K10159]
* 108699606: toll-like receptor 2 [K10159]
* 108700394: toll-like receptor 2 [K10159]
* LOC100485358.S (108700395): toll-like receptor 2 [K10159]
* tlr14.3.S (108700396): toll-like receptor 2 [K10159]
* 108700404: toll-like receptor 2 [K10159]
* tlr2.S (108706656): toll-like receptor 2 type-2 [K10159]
* 108710847: toll-like receptor 2 [K10159]
* 108700046: toll-like receptor 4 [K10160]
* 108698066: toll-like receptor 1 [K10169]
* dync1h1.L (108698780): cytoplasmic dynein 1 heavy chain 1 [K10413]
* dync1h1.S (108699777): cytoplasmic dynein 1 heavy chain 1 isoform X1 [K10413]
* dync2h1.L (108707571): cytoplasmic dynein 2 heavy chain 1 isoform X1 [K10414]
* dync1i2.L (108701369): cytoplasmic dynein 1 intermediate chain 2 isoform X1 [K10415]
* dync1i1.L (108718845): cytoplasmic dynein 1 intermediate chain 1 isoform X1 [K10415]
* dync1i2.S (431853): uncharacterized protein LOC431853 [K10415]
* dync1li1.L (379847): dynein cytoplasmic 1 light intermediate chain 1 L homeolog [K10416]
* dync1li1.S (398202): dynein cytoplasmic 1 light intermediate chain 1 S homeolog [K10416]
* dync1li2.S (733238): cytoplasmic dynein 1 light intermediate chain 2 [K10416]
* dync1li2.L (779204): cytoplasmic dynein 1 light intermediate chain 2 [K10416]
* dync2li1.S (108717729): cytoplasmic dynein 2 light intermediate chain 1 isoform X1 [K10417]
* dynll2.L (108708121): dynein light chain 2, cytoplasmic [K10418]
* dynll1.S (379617): dynein light chain LC8-type 1 S homeolog [K10418]
* dynll1.L (444051): dynein light chain LC8-type 1 L homeolog [K10418]
* dynll2.S (496257): dynein light chain LC8-type 2 S homeolog [K10418]
* dynlrb2.S (100049099): dynein light chain roadblock-type 2 S homeolog [K10419]
* dynlrb1.S (108702761): dynein light chain roadblock-type 1 [K10419]
* 108715384: dynein light chain roadblock-type 2 [K10419]
* dynlrb1.L (444706): dynein light chain roadblock-type 1 L homeolog [K10419]
* dynlt1.L (447102): dynein light chain Tctex-type 1 L homeolog [K10420]
* dynlt3.L (494690): dynein light chain Tctex-type 3 L homeolog [K10420]
* dctn2.S (380299): dynactin subunit 2-B [K10424]
* dctn2.L (447510): dynactin subunit 2-A [K10424]
* dctn3.S (414603): uncharacterized protein LOC414603 [K10425]
* dctn3.L (414605): uncharacterized protein LOC414605 [K10425]
* dctn4.S (108712634): dynactin subunit 4 isoform X1 [K10426]
* dctn4.L (447386): dynactin subunit 4 L homeolog [K10426]
* dctn5.L (108701903): dynactin subunit 5 [K10427]
* dctn5.S (446321): dynactin subunit 5 S homeolog [K10427]
* dctn6.L (779119): dynactin subunit 6 L homeolog [K10428]
* LOC100496229.L (108713898): microtubule-associated proteins 1A/1B light chain 3B [K10435]
* 108715162: microtubule-associated proteins 1A/1B light chain 3B [K10435]
* map1lc3a.S (379556): microtubule-associated proteins 1A/1B light chain 3A [K10435]
* map1lc3a.L (380234): microtubule associated protein 1 light chain 3 alpha L homeolog [K10435]
* map1lc3b.S (398857): uncharacterized protein LOC398857 [K10435]
* map1lc3b.L (733220): microtubule-associated proteins 1A/1B light chain 3B [K10435]
* map1lc3c.L (779323): microtubule associated protein 1 light chain 3 gamma L homeolog [K10435]
* mpo.S (373710): myeloperoxidase isoform X2 [K10789; EC 1.11.2.2]
* mpo.L (394386): myeloperoxidase precursor [K10789; EC 1.11.2.2]
* epx.L (398084): eosinophil peroxidase precursor [K10789; EC 1.11.2.2]
* sec61a1.L (108714662): protein transport protein Sec61 subunit alpha [K10956]
* sec61a1.S (379936): Sec61 translocon alpha 1 subunit S homeolog [K10956]
* anpep.S (108712860): aminopeptidase Ey [K11140; EC 3.4.11.2]
* anpep.L (495476): alanyl aminopeptidase, membrane L homeolog [K11140; EC 3.4.11.2]
* hgs.L (399007): hepatocyte growth factor-regulated tyrosine kinase substrate L homeolog [K12182]
* eea1.L (108711055): early endosome antigen 1 isoform X1 [K12478]
* eea1.S (414564): early endosome antigen 1 isoform X1 [K12478]
* nos1.S (108707179): nitric oxide synthase, brain isoform X1 [K13240; EC 1.14.13.39]
* nos1.L (373705): nitric oxide synthase 1 L homeolog [K13240; EC 1.14.13.39]
* stx4.L (734915): syntaxin 4 L homeolog [K13502]
* vamp2.S (394286): vesicle associated membrane protein 2 S homeolog [K13504]
* vamp2.L (394287): vesicle-associated membrane protein 2 [K13504]
* vamp3.S (108697701): vesicle-associated membrane protein 3 [K13505]
* vamp1.L (495063): vesicle-associated membrane protein 3 [K13505]
* stx12.L (108708229): syntaxin-12 [K13813]
* coro1a.L (108703832): LOW QUALITY PROTEIN: coronin-1A [K13882]
* coro1a.S (398982): uncharacterized protein LOC398982 [K13882]
* rilp.S (779264): Rab interacting lysosomal protein S homeolog [K13883]
* marco.L (108701233): macrophage receptor MARCO [K13884]
* marco.S (108702236): macrophage receptor MARCO [K13884]
* scarb1.S (108707156): scavenger receptor class B member 1 isoform X1 [K13885]
* scarb1.L (108716442): scavenger receptor class B member 1 isoform X1 [K13885]
* 108698841: lysozyme C-1 [K13915; EC 3.2.1.17]
* 108702365: lysozyme C [K13915; EC 3.2.1.17]
* lyz.L (443604): lysozyme C [K13915; EC 3.2.1.17]
* albumin (100189571): uncharacterized LOC100189571 precursor [K16141]
* alb.S (448844): albumin B precursor [K16141]
* actr1a.S (108697423): alpha-centractin [K16575]
* actr1a.L (446316): ARP1 actin related protein 1 homolog A L homeolog [K16575]
* actr10.S (444368): actin-related protein 10 homolog S homeolog [K16576]
* actr10.L (495357): actin-related protein 10 homolog L homeolog [K16576]
* thbs1.L (379508): thrombospondin 1 L homeolog precursor [K16857]
* thbs1.S (779026): thrombospondin-1 [K16857]
* atg16l1.S (100049143): autophagy related 16 like 1 S homeolog [K17890]
* atg16l1.L (495838): autophagy-related protein 16 isoform X1 [K17890]
* rubcn.L (108704678): run domain Beclin-1-interacting and cysteine-rich domain-containing protein isoform X1 [K19330]
* rabgef1.S (108709360): rab5 GDP/GTP exchange factor isoform X2 [K20131]
* 108715257: rab5 GDP/GTP exchange factor-like isoform X1 [K20131]
* rabgef1.L (735109): RAB guanine nucleotide exchange factor (GEF) 1 L homeolog [K20131]
* osbpl2.L (380004): oxysterol binding protein like 2 L homeolog [K20174]
* osbpl2.S (398688): uncharacterized protein LOC398688 [K20174]
* osbpl1a.L (495678): oxysterol-binding protein-related protein 1 isoform X1 [K20174]
* vps11.L (108696456): vacuolar protein sorting-associated protein 11 homolog [K20179]
* vps11.S (495262): VPS11, CORVET/HOPS core subunit S homeolog [K20179]
* vps16.S (108710101): vacuolar protein sorting-associated protein 16 homolog [K20180]
* vps18.S (444071): VPS18, CORVET/HOPS core subunit S homeolog [K20181]
* vps33a.L (100158448): VPS33A, CORVET/HOPS core subunit L homeolog [K20182]
* vps33a.S (108705684): vacuolar protein sorting-associated protein 33A [K20182]
* vps39.L (108698983): vam6/Vps39-like protein [K20183]
* vps41.L (108710334): vacuolar protein sorting-associated protein 41 homolog isoform X1 [K20184]
* vps41.S (108712280): vacuolar protein sorting-associated protein 41 homolog isoform X2 [K20184]
* mon1b.L (108698836): vacuolar fusion protein MON1 homolog B [K20195]
* mon1b.S (108699703): vacuolar fusion protein MON1 homolog B [K20195]
* mon1a.L (108714591): vacuolar fusion protein MON1 homolog A [K20195]
* atg16l2.L (108708826): protein Atg16l2 [K20868]
* uvrag.L (735238): UV radiation resistance associated L homeolog [K21249]
* uvrag.S (779151): UV radiation resistance associated S homeolog [K21249]
* cybb.L (444353): cytochrome b-245, beta polypeptide L homeolog [K21421; EC 1.-.-.-]
* hvcn1.S (108707165): voltage-gated hydrogen channel 1 [K22644]
* hvcn1.L (496219): voltage-gated hydrogen channel 1 [K22644]
* dnm2.L (100101298): dynamin 2 L homeolog [K23484; EC 3.6.5.5]
* dnm2.S (108703474): dynamin-2 isoform X4 [K23484; EC 3.6.5.5]
* bpi.4.L (444637): bactericidal permeability-increasing protein [K25374]
* 495518: bactericidal permeability-increasing protein [K25374]
* bpi.L (734688): bactericidal permeability-increasing protein [K25374]
* ccz1b.L (108701586): vacuolar fusion protein CCZ1 homolog [K27045]
* ccz1b.S (380014): vacuolar fusion protein CCZ1 homolog [K27045]
* gapvd1.S (100037133): GTPase-activating protein and VPS9 domain-containing protein 1 [K27566]
* gapvd1.L (108698240): GTPase-activating protein and VPS9 domain-containing protein 1-like isoform X1 [K27566]
